D-glycero-D-manno-heptose 7-phosphate biosynthesis in Edaphobacter modestus

Class: Carbohydrate biosynthesis. Proteins placed by automatic annotation (unreviewed entries).

Sub-pathway: D-glycero-alpha-D-manno-heptose 7-phosphate and D-glycero-beta-D-manno-heptose 7-phosphate from sedoheptulose 7-phosphate
Step 1 of 1: D-sedoheptulose-7-phosphate isomerase (EC 5.3.1.28). Genes: gmhA (BDD14_1416, A0A4Q7YSR4)
  2 D-sedoheptulose 7-phosphate = D-glycero-alpha-D-manno-heptose 7-phosphate + D-glycero-beta-D-manno-heptose 7-phosphate [RHEA:27489]
